Organism: Idiomarina tyrosinivorans. Proteins placed by automatic annotation (unreviewed entries).

Sub-pathway: L-glutamate from L-proline
Step 2 of 2: L-glutamate gamma-semialdehyde dehydrogenase (EC 1.2.1.88); proline dehydrogenase (EC 1.5.5.2). Genes: CWI84_11270 (A0A432ZG33)
  L-glutamate 5-semialdehyde + NAD(+) + H2O = L-glutamate + NADH + 2 H(+) [RHEA:30235]
  L-proline + a quinone = (S)-1-pyrroline-5-carboxylate + a quinol + H(+) [RHEA:23784]

Pathway: L-proline degradation into L-glutamate (amino-acid degradation) in Idiomarina tyrosinivorans.
